Coenzyme metabolism > molybdenum cofactor synthesis > molybdopterin synthesis > sulphurylase (CNX5)
Chondrus crispus, MapMan bin assignment (Mercator4 X4, Ensembl Plants 39)

Identifier: 7.1.2.1
Parent bin: Coenzyme metabolism > molybdenum cofactor synthesis > molybdopterin synthesis

Genes assigned to this bin (2):
- CHC_T00009205001 (Adenylyltransferase and sulfurtransferase, MOCS3)
- moeB (molybdopterin biosynthesis protein)
